# Cytoskeleton in muscle cells - Zootermopsis nevadensis (dampwood termite)
KEGG pathway zne04820
Organism: Zootermopsis nevadensis (dampwood termite) (Eukaryotes > Animals > Insects > other Insecta)
Derived from the reference map by orthology, which does not show that the pathway is active here.
Class: Cellular Processes > Cell motility

[Genes]
  110826663: collagen alpha-1(I) chain-like [K19720]
  110837940: collagen alpha-1(XI) chain-like [K19721]
  110833266: collagen alpha-1(I) chain-like isoform X1 [K08131]
  Tsp (110838833): LOW QUALITY PROTEIN: cartilage oligomeric matrix protein [K04659]
  110836812: fibrillin-1-like [K06825]
  110832934: LOW QUALITY PROTEIN: fibrillin-1-like [K23342]
  110829801: collagen alpha-5(IV) chain-like isoform X1 [K06237]
  Col4a1 (110829802): collagen alpha-1(IV) chain isoform X1 [K06237]
  110835917: hemicentin-1-like [K17307]
  110834089: fibrillin-1 isoform X1 [K17307]
  Ndg (110834349): nidogen-1 [K06826]
  Sdc (110836071): syndecan isoform X1 [K16336]
  wb (110827145): laminin subunit alpha-1 isoform X1 [K05637]
  110835429: integrin alpha-PS3-like isoform X1 [K06483]
  if (110838636): integrin alpha-PS2 isoform X1 [K06584]
  110831661: integrin alpha-PS5-like isoform X1 [K06585]
  110839546: integrin alpha-PS3-like [K06585]
  mys (110826990): integrin beta-PS isoform X1 [K05719]
  rhea (110830102): LOW QUALITY PROTEIN: talin-1 [K06271]
  Vinc (110835998): vinculin isoform X1 [K05700]
  110827707: actin-5C [K05692]
  110831316: actin, clone 403-like [K05692]
  Dg (110840892): dystroglycan [K06265]
  Scgalpha (110832866): alpha-sarcoglycan isoform X1 [K27061]
  Scgbeta (110840300): beta-sarcoglycan [K12566]
  Scgdelta (110832446): delta-sarcoglycan isoform X1 [K12563]
  110840663: sarcospan isoform X1 [K22194]
  Syn1 (110834489): beta-1-syntrophin isoform X1 [K24064]
  Atpalpha (110827645): sodium/potassium-transporting ATPase subunit alpha [K01539; EC 7.2.2.13]
  110839850: sodium/potassium-transporting ATPase subunit beta-2-like isoform X1 [K01540]
  110828832: sodium/potassium-transporting ATPase subunit beta-2-like [K01540]
  110828833: sodium/potassium-transporting ATPase subunit beta-2-like [K01540]
  110833795: sodium/potassium-transporting ATPase subunit beta-2-like [K01540]
  alpha-Spec (110836766): spectrin alpha chain [K06114]
  110838947: spectrin alpha chain, non-erythrocytic 1-like [K06114]
  kst (110833386): spectrin beta chain, non-erythrocytic 1 [K06115]
  beta-Spec (110832805): spectrin beta chain isoform X1 [K06115]
  Mlp84B (110826894): muscle LIM protein Mlp84B-like isoform X1 [K09377]
  Mhc (110833622): myosin heavy chain, muscle-like isoform X1 [K17751]
  zip (110839098): myosin heavy chain, non-muscle isoform X1 [K10352]
  up (110829224): troponin T [K12046]
  110826525: troponin I-like isoform X1 [K12044]
  110840873: troponin I isoform X1 [K12044]
  Tm1 (110833851): tropomyosin isoform X1 [K10373]
  Tm2 (110833854): tropomyosin isoform X1 [K10373]
  110827690: LOW QUALITY PROTEIN: titin [K12567; EC 2.7.11.1]
  cpa (110833505): F-actin-capping protein subunit alpha [K10364]
  cpb (110828160): F-actin-capping protein subunit beta isoform X1 [K10365]
  Zasp52 (110828657): PDZ and LIM domain protein Zasp isoform X1 [K19867]
  tmod (110829558): tropomodulin isoform X1 [K10370]
  Frl (110828508): formin-like protein CG32138 [K23957]
  110834903: formin-like protein 5 [K23958]
  110833390: uncharacterized protein LOC110833390 [K23958]
  110834257: disheveled-associated activator of morphogenesis 1 [K04512]
  dia (110831772): protein diaphanous [K05741]
  ed (110836526): formin-2 isoform X1 [K02184]
  Eno (110828532): enolase [K01689; EC 4.2.1.11]
  110838043: ankyrin-3-like isoform X1 [K09255]
  110835660: LOW QUALITY PROTEIN: ankyrin-3-like [K09255]
  AMPdeam (110841387): AMP deaminase 2 isoform X1 [K01490; EC 3.5.4.6]
  Msp300 (110838813): LOW QUALITY PROTEIN: uncharacterized protein LOC110838813 [K19326]
  Tmem43 (110831908): transmembrane protein 43 homolog isoform X1 [K27488]
  LBR (110831842): delta(14)-sterol reductase isoform X1 [K19532; EC 1.3.1.70]
  110829591: lamin Dm0-like [K07611]

[Related pathways]
  ECM-receptor interaction; Motor proteins
